# Protein homeostasis > autophagy > phagophore expansion > ATG12-ATG5-ATG16 conjugation system

Organism: Aegilops tauschii
Source: MapMan bin assignment (PLAZA 5.0)

Protein homeostasis > autophagy > phagophore expansion > ATG12-ATG5-ATG16 conjugation system > ubiquitin-fold protein (ATG12) (3):
- AET7Gv20434100
- AET6Gv20825000
- AET6Gv20824700

Protein homeostasis > autophagy > phagophore expansion > ATG12-ATG5-ATG16 conjugation system > regulatory factor (ATG5) (1):
- AET6Gv20129000

Protein homeostasis > autophagy > phagophore expansion > ATG12-ATG5-ATG16 conjugation system > regulatory factor (ATG16) (1):
AET5Gv20897100

Protein homeostasis > autophagy > phagophore expansion > ATG12-ATG5-ATG16 conjugation system > ATG12-conjugation E2 protein (ATG10) (1):
- AET2Gv20793400

Identifier: 19.3.3.3
Parent bin: Protein homeostasis > autophagy > phagophore expansion
Child terms with annotated genes: Protein homeostasis > autophagy > phagophore expansion > ATG12-ATG5-ATG16 conjugation system > ubiquitin-fold protein (ATG12) (3); Protein homeostasis > autophagy > phagophore expansion > ATG12-ATG5-ATG16 conjugation system > regulatory factor (ATG5) (1); Protein homeostasis > autophagy > phagophore expansion > ATG12-ATG5-ATG16 conjugation system > regulatory factor (ATG16) (1); Protein homeostasis > autophagy > phagophore expansion > ATG12-ATG5-ATG16 conjugation system > ATG12-conjugation E2 protein (ATG10) (1)
